Organism: Corynebacterium gallinarum. Proteins placed by automatic annotation (unreviewed entries).

Other members. Genes: lspA (H9627_01005, A0A8I0HFD5)

Pathway: lipoprotein biosynthesis (signal peptide cleavage) (protein modification) in Corynebacterium gallinarum.
